CA1P biosynthesis

Organism: Physcomitrella patens
Source: MossCyc enzyme list, placed on PMN pathways by enzyme name (computationally predicted pathway/genome database)

Steps:
1. β-D-fructofuranose 1,6-bisphosphate => hamamelose-2^1,5-bisphosphate (RXNQT-4146)
   no enzyme is linked to this step in the database
2. hamamelose-2^1,5-bisphosphate + 2 H2O => hamamelose + 2 phosphate (RXNQT-4147)
   no enzyme is linked to this step in the database
3. hamamelose => 2-carboxy-D-arabinitol (RXNQT-4148)
   no enzyme is linked to this step in the database
4. H2O + 2-carboxy-D-arabinitol 1-phosphate => phosphate + 2-carboxy-D-arabinitol (EC 3.1.3.63; 2-CARBOXY-D-ARABINITOL-1-PHOSPHATASE-RXN)
   enzyme: 2-carboxy-D-arabinitol-1-phosphatase, encoded by Pp3c25_8910, Pp3c12_710

Genes (2): Pp3c25_8910, Pp3c12_710

Identifier: PWYQT-4433
Synonyms: 2-carboxy-D-arabinitol 1-phosphate biosynthesis
Pathway class: Sugar Derivative Biosynthesis

Summary (from the reference record of this pathway):
General Information: 2-carboxy-D-arabinitol 1-phosphate (CA1P) limits photosynthetic CO2 assimilation at low light because it is a potent, naturally occurring inhibitor of Rubisco (ribulose-1,5-bisphosphate carboxylase/oxygenase; see Calvin-Benson-Bassham cycle). Indeed, Rubisco is only active when an essential lysine residue within the large subunit is carbamylated with CO2 followed by coordination of Mg2+ to form a ternary complex at the catalytic site [PMID 11848907]. CA1P is a naturally occurring analogue of the transition-state of the carboxylase reaction. Its tight binding to the active site of carbamylated Rubisco inhibits the enzyme's catalytic activity [PMID 16593807]. CA1P is important in the diurnal regulation of photosynthesis, particularly during periods of low irradiance or darkness. On transition from dark to light, Rubisco activase promotes the release of CA1P from the catalytic site of Rubisco, and free CA1P is rendered noninhibitory by the action of a light-activated CA1P-phosphatase. CA1P has been shown to be synthesized in a variety of plant species including Arabidopsis thaliana [PMID 16668153] but its biosynthetic pathway has only been determined by radiotracer experiments [PMID 16669073, 11917127] and no enzymes of this biosynthetic process have been characterized.
